L-valine biosynthesis in Nitrosomonas halophila

Class: Amino-acid biosynthesis. Proteins placed by automatic annotation (unreviewed entries).

Sub-pathway: L-valine from pyruvate
Step 1 of 4: acetolactate synthase (EC 2.2.1.6). Genes: SAMN05421881_10417 (A0A1H3KKW7), SAMN05421881_10418 (A0A1H3KL30)
  2 pyruvate + H(+) = (2S)-2-acetolactate + CO2 [RHEA:25249]
Step 2 of 4: ketol-acid reductoisomerase (NADP(+)) (EC 1.1.1.86); ketol-acid reductoisomerase [NAD(P)(+)] (EC 1.1.1.383). Genes: ilvC (SAMN05421881_10419, A0A1H3KL88)
  (2R)-2,3-dihydroxy-3-methylbutanoate + NADP(+) = (2S)-2-acetolactate + NADPH + H(+) [RHEA:22068]
  (2R,3R)-2,3-dihydroxy-3-methylpentanoate + NADP(+) = (S)-2-ethyl-2-hydroxy-3-oxobutanoate + NADPH + H(+) [RHEA:13493]
Step 3 of 4: dihydroxy-acid dehydratase (EC 4.2.1.9). Genes: ilvD (SAMN05421881_101451, A0A1H3G9H9)
  (2R)-2,3-dihydroxy-3-methylbutanoate = 3-methyl-2-oxobutanoate + H2O [RHEA:24809]
  (2R,3R)-2,3-dihydroxy-3-methylpentanoate = (S)-3-methyl-2-oxopentanoate + H2O [RHEA:27694]
Step 4 of 4: branched-chain-amino-acid transaminase (EC 2.6.1.42). Genes: ilvE (SAMN05421881_10437, A0A1H3KV05)
  L-valine + 2-oxoglutarate = 3-methyl-2-oxobutanoate + L-glutamate [RHEA:24813]
  L-isoleucine + 2-oxoglutarate = (S)-3-methyl-2-oxopentanoate + L-glutamate [RHEA:24801]
  L-leucine + 2-oxoglutarate = 4-methyl-2-oxopentanoate + L-glutamate [RHEA:18321]
